Organism: Pseudomonas moraviensis. Proteins placed by automatic annotation (unreviewed entries).

Sub-pathway: chorismate from D-erythrose 4-phosphate and phosphoenolpyruvate
Step 1 of 7: 3-deoxy-7-phosphoheptulonate synthase (EC 2.5.1.54). Genes: CKQ80_22675 (A0A2A2PQY6), CKQ80_26590 (A0A2A2PTB6)
  D-erythrose 4-phosphate + phosphoenolpyruvate + H2O = 7-phospho-2-dehydro-3-deoxy-D-arabino-heptonate + phosphate [RHEA:14717]
Step 2 of 7: 3-dehydroquinate synthase (EC 4.2.3.4). Genes: aroB (CKQ80_11660, A0A2A2PKF5)
  7-phospho-2-dehydro-3-deoxy-D-arabino-heptonate = 3-dehydroquinate + phosphate [RHEA:21968]
Step 3 of 7: 3-dehydroquinate dehydratase (EC 4.2.1.10). Genes: aroQ (CKQ80_10585, A0A2A2PJE4), aroQ (CKQ80_18145, A0A2A2PP13)
  3-dehydroquinate = 3-dehydroshikimate + H2O [RHEA:21096]
Step 4 of 7: shikimate dehydrogenase (NADP(+)) (EC 1.1.1.25). Genes: aroE (CKQ80_13630, A0A2A2PLG0), aroE (CKQ80_18140, A0A2A2PNV6)
  shikimate + NADP(+) = 3-dehydroshikimate + NADPH + H(+) [RHEA:17737]
Step 5 of 7: shikimate kinase (EC 2.7.1.71). Genes: aroK (CKQ80_11665, A0A2A2PL25)
  shikimate + ATP = 3-phosphoshikimate + ADP + H(+) [RHEA:13121]
Step 6 of 7: 3-phosphoshikimate 1-carboxyvinyltransferase (EC 2.5.1.19). Genes: aroA (CKQ80_22430, A0A2A2PQM8)
  3-phosphoshikimate + phosphoenolpyruvate = 5-O-(1-carboxyvinyl)-3-phosphoshikimate + phosphate [RHEA:21256]
Step 7 of 7: chorismate synthase (EC 4.2.3.5). Genes: aroC (CKQ80_04680, A0A2A2PGN9)
  5-O-(1-carboxyvinyl)-3-phosphoshikimate = chorismate + phosphate [RHEA:21020]

Pathway: chorismate biosynthesis (metabolic intermediate biosynthesis) in Pseudomonas moraviensis.
